Organism: Porphyromonas gingivalis W83, genome GCF_000007585.1 (Bacteroidota); 10 of 23 orthologous groups of one pathway present.

- AroGA, 3-deoxy-D-arabino-heptulosonate 7-phosphate (DAHP) synthase (COG2876; EC 2.5.1.54): PG_RS03910 (WP_004584120.1, 366 aa)
- AroB, 3-dehydroquinate synthetase (COG0337; EC 4.2.3.4): PG_RS05485 (WP_005874788.1, 353 aa)
- AroQ, 3-dehydroquinate dehydratase (COG0757; EC 4.2.1.10): PG_RS07620 (WP_005874485.1, 141 aa)
- AroE, Shikimate 5-dehydrogenase (COG0169; EC 1.1.1.25): PG_RS04325 (WP_005875421.1, 249 aa)
- AroK, Shikimate kinase (COG0703; EC 2.7.1.71): PG_RS07015 (WP_010956349.1, 186 aa)
- AroA, 5-enolpyruvylshikimate-3-phosphate synthase (COG0128; EC 2.5.1.19): PG_RS08575 (WP_010956452.1, 419 aa)
- AroC, Chorismate synthase (COG0082; EC 4.2.3.5): PG_RS05785 (WP_005873408.1, 368 aa)
- PheA, Chorismate mutase (COG1605; EC 5.4.99.5): PG_RS03910 (WP_004584120.1, 366 aa)
- TrpE, Anthranilate/para-aminobenzoate synthases component I (COG0147): PG_RS04515 (WP_043876429.1, 325 aa)
- PabA, Anthranilate/para-aminobenzoate synthase component II (glutamine amidotransferase) (COG0512): PG_RS03130 (WP_005873561.1, 198 aa)
Not found in this genome: AroG1 (COG0722), AroG2 (COG3200), AroD (COG0710), AroK2 (COG1685), AroH (COG4401), PheA2 (COG0077), TyrA (COG0287), TrpD (COG0547), TrpF (COG0135), TrpC (COG0134), TrpA (COG0159), TrpB (COG0133), TrpB2 (COG1350)

Pathway or system: Aromatic amino acid biosynthesis.
